Subunit: YIF1B
Organism: Homo sapiens

Predicted complexes listed under this subunit:
1. YIF1B, ELOVL5 [hu.MAP3]
2. YIF1B, RABL3, TMEM43 [hu.MAP3]